Araha.60507s0001 targets
Arabidopsis halleri, PlantRegMap

Method: promoter motif matches that lie in conserved elements or pass the FunTFBS conservation filter

Targets with a functional binding site (FunTFBS) (36):
Araha.0283s0005, Araha.0351s0008, Araha.0550s0008, Araha.0709s0001, Araha.10204s0001, Araha.10277s0003, Araha.10463s0001, Araha.10572s0003, Araha.10817s0004, Araha.1192s0004, Araha.12093s0001, Araha.13920s0008, Araha.14369s0001, Araha.14574s0002, Araha.15123s0002, Araha.16136s0003, Araha.1635s0001, Araha.16425s0001, Araha.16901s0006, Araha.18637s0002, Araha.1971s0002, Araha.2117s0006, Araha.26702s0001, Araha.31673s0004, Araha.3287s0009,
Araha.3440s0005, Araha.3451s0013, Araha.35300s0001, Araha.3539s0008, Araha.38040s0001, Araha.41014s0001, Araha.5506s0005, Araha.7406s0007, Araha.7837s0005, Araha.9576s0002, Araha.9988s0003

Targets with a motif in a conserved element (161):
Araha.0128s0002 Araha.0367s0005 Araha.0368s0013 Araha.0403s0008 Araha.0436s0003 Araha.0443s0006 Araha.0656s0008 Araha.0689s0017 Araha.0898s0012 Araha.10017s0005 Araha.10347s0003 Araha.1049s0002 Araha.10518s0002 Araha.10536s0002 Araha.10683s0003 Araha.1071s0002 Araha.11010s0004 Araha.11097s0006 Araha.11615s0005 Araha.12581s0006 Araha.12605s0009 Araha.1277s0003 Araha.13048s0011 Araha.13048s0012 Araha.1304s0016
Araha.13516s0001 Araha.13526s0004 Araha.13651s0001 Araha.1373s0010 Araha.13855s0002 Araha.13949s0009 Araha.1407s0022 Araha.1420s0006 Araha.14454s0008 Araha.15627s0005 Araha.1615s0014 Araha.16250s0003 Araha.16452s0005 Araha.1647s0001 Araha.16488s0006 Araha.1654s0002 Araha.17390s0001 Araha.17452s0002 Araha.17605s0002 Araha.1835s0010 Araha.18459s0015 Araha.18479s0007 Araha.1906s0007 Araha.19157s0001 Araha.1918s0009
Araha.1918s0010 Araha.19412s0002 Araha.19449s0016 Araha.1964s0004 Araha.21147s0004 Araha.2117s0011 Araha.2124s0003 Araha.2124s0007 Araha.2133s0001 Araha.2135s0005 Araha.21908s0004 Araha.2219s0001 Araha.22514s0003 Araha.2280s0010 Araha.2360s0001 Araha.24710s0002 Araha.2471s0002 Araha.24789s0002 Araha.2561s0012 Araha.2632s0001 Araha.26563s0004 Araha.26563s0008 Araha.26927s0002 Araha.2771s0006 Araha.2779s0008
Araha.27810s0007 Araha.27964s0003 Araha.2817s0011 Araha.28944s0002 Araha.2901s0003 Araha.30177s0007 Araha.3112s0006 Araha.3134s0014 Araha.3134s0015 Araha.32082s0001 Araha.32425s0001 Araha.32726s0001 Araha.3284s0020 Araha.3286s0002 Araha.3287s0017 Araha.3331s0001 Araha.3362s0052 Araha.3365s0006 Araha.35397s0001 Araha.3539s0017 Araha.35607s0004 Araha.35607s0005 Araha.3642s0002 Araha.3806s0018 Araha.40074s0002
Araha.40074s0003 Araha.40156s0001 Araha.40357s0004 Araha.41014s0003 Araha.4200s0008 Araha.4200s0009 Araha.42842s0004 Araha.4414s0010 Araha.4414s0011 Araha.4425s0028 Araha.4425s0036 Araha.4575s0007 Araha.46031s0002 Araha.46031s0003 Araha.4647s0004 Araha.4706s0030 Araha.4747s0004 Araha.4747s0005 Araha.4747s0007 Araha.4753s0001 Araha.4822s0005 Araha.4867s0001 Araha.5002s0001 Araha.5004s0014 Araha.5052s0024
Araha.5052s0025 Araha.5101s0010 Araha.5102s0010 Araha.5106s0002 Araha.51168s0003 Araha.5235s0002 Araha.5259s0002 Araha.52989s0005 Araha.5348s0012 Araha.5382s0001 Araha.5382s0003 Araha.5382s0004 Araha.5855s0007 Araha.6236s0017 Araha.6257s0016 Araha.6310s0003 Araha.6345s0006 Araha.6396s0019 Araha.6467s0002 Araha.6467s0003 Araha.6915s0001 Araha.6929s0005 Araha.7206s0013 Araha.7254s0008 Araha.7369s0014
Araha.7463s0002 Araha.7463s0003 Araha.7885s0005 Araha.8175s0002 Araha.8614s0005 Araha.8919s0008 Araha.9059s0002 Araha.9087s0017 Araha.9614s0008 Araha.9772s0001 Araha.9773s0004
